Organism: Homo sapiens
Evidence: text mining, prediction, high-throughput screens or automatic expansion of pathway diagrams; not curated as such by hand

Text-mined or predicted regulation:
CDK1 (Cyclin-dependent kinase 1) acts on [this gene product] [NetworKIN; PMID 17570479]
CHUK (Inhibitor of nuclear factor kappa-B kinase subunit alpha) acts on [this gene product] [REACH, Sparser; PMID 19891769]
GOLGA2 (Golgin subfamily A member 2) acts on [this gene product] [Sparser; PMID 26165940]
NPM1 (Nucleophosmin) acts on [this gene product] [Sparser; PMID 22451695]
PLK4 (Serine/threonine-protein kinase PLK4) acts on [this gene product] [Sparser; PMID 28972102]
PRKCA (Protein kinase C alpha type) acts on [this gene product] [NetworKIN; PMID 17570479]
RPS6KA3 (Ribosomal protein S6 kinase alpha-3) acts on [this gene product] [NetworKIN; PMID 17570479]
E2F4 (Transcription factor E2F4) regulates transcription of [this gene product] [HTRIdb, PAZAR, DoRothEA confidence D; PMID 17531812]
GABPA (GA-binding protein alpha chain) induces transcription of [this gene product] [ExTRI, GEREDB; PMID 11790771]
ID1 (DNA-binding protein inhibitor ID-1) induces transcription of [this gene product] [ExTRI, GEREDB; PMID 18353975]
TBP (TATA-box-binding protein) induces transcription of [this gene product] [ExTRI; PMID 17098936]
Transcription factors without a cited paper, each regulates transcription of [this gene product]: CEBPA, FOS, MITF, STAT1, TFAP2C [PAZAR, DoRothEA confidence D]; CEBPB, ELF1, HNF4G, NR3C1, NRF1, SIN3A, SRF [ENCODE-proximal]; EP300 [ENCODE-distal]; HNF4A [ENCODE-proximal, PAZAR, DoRothEA confidence D]
Phosphorylation at Ser51 by [this gene product] [RLIMS-P; PMID 22621899]; PRKACA [NCI-PID; PMID 11039908]
Phosphorylation at Ser54 by [this gene product] [RLIMS-P; PMID 22621899]
Phosphorylation at Ser89 by [this gene product] [RLIMS-P; PMID 22451695]; NPM1 [Sparser; PMID 22451695]
Phosphorylation at Thr288 by CHUK [REACH, Sparser; PMID 19891769]; PLK4 [Sparser; PMID 28972102]; GOLGA2 [Sparser; PMID 26165940]; PPP6R2 [Sparser; PMID 29764989]; CEP192 [Sparser; PMID 33280275]

Target: AURKA
Identifier: O14965
Protein name: Aurora kinase A